Organism: Bradyrhizobium macuxiense. Proteins placed by automatic annotation (unreviewed entries).

Sub-pathway: 2-hydroxy-3-oxobutyl phosphate from D-ribulose 5-phosphate
Step 1 of 1: 3,4-dihydroxy-2-butanone-4-phosphate synthase (EC 4.1.99.12). Genes: FBZ93_102668 (A0A560MG65)
  D-ribulose 5-phosphate = (2S)-2-hydroxy-3-oxobutyl phosphate + formate + H(+) [RHEA:18457]

Sub-pathway: 5-amino-6-(D-ribitylamino)uracil from GTP
Step 2 of 4: diaminohydroxyphosphoribosylaminopyrimidine deaminase (EC 3.5.4.26); 5-amino-6-(5-phosphoribosylamino)uracil reductase (EC 1.1.1.193). Genes: AS156_21095 (A0A109JDI0), FBZ93_103277 (A0A560MCE4)
  2,5-diamino-6-hydroxy-4-(5-phosphoribosylamino)-pyrimidine + H2O + H(+) = 5-amino-6-(5-phospho-D-ribosylamino)uracil + NH4(+) [RHEA:21868]
  5-amino-6-(5-phospho-D-ribitylamino)uracil + NADP(+) = 5-amino-6-(5-phospho-D-ribosylamino)uracil + NADPH + H(+) [RHEA:17845]

Sub-pathway: riboflavin from 2-hydroxy-3-oxobutyl phosphate and 5-amino-6-(D-ribitylamino)uracil
Step 1 of 2: 6,7-dimethyl-8-ribityllumazine synthase (EC 2.5.1.78). Genes: ribH (AS156_21105, A0A109JDJ7), ribH (AS156_32435, A0A120FQQ8), ribH (FBZ93_105355, A0A560LYM8), ribH (FBZ93_103279, A0A560MCC0)
  (2S)-2-hydroxy-3-oxobutyl phosphate + 5-amino-6-(D-ribitylamino)uracil = 6,7-dimethyl-8-(1-D-ribityl)lumazine + phosphate + 2 H2O + H(+) [RHEA:26152]

Pathway: riboflavin biosynthesis (cofactor biosynthesis) in Bradyrhizobium macuxiense.
